EMBL GEMs Paenibacillus durus DSM 1735: Nucleotide Salvage Pathway
Organism: Paenibacillus durus DSM 1735
96 reactions and 59 genes.
The model file names no subsystems; reactions are grouped by the subsystem or pathway that their identifiers have in BiGG, VMH, KEGG or MetaCyc, so a group may be only a fragment of its pathway.

1. Adenylate kinase (ADK1), EC 2.7.4.3
   AMP + ATP ⇌ 2 ADP  (cytosol)
   Genes: WP_025700278.1

2. Adentylate kinase (GTP) (ADK3), EC 2.7.4.4
   AMP + GTP ⇌ ADP + GDP  (cytosol)
   Genes: WP_081949614.1

3. ATP amine hydrolysis (spontaneous) (ATPHs), EC 3.5.4.18
   ATP + H+ + H2O → ITP + Ammonium  (cytosol)
   Genes: none (spontaneous)

4. Nucleoside-triphosphatase (ITP) (NTP10), EC 3.6.1.5
   H2O + ITP → H+ + IDP + Phosphate  (cytosol)
   Genes: WP_042206521.1

5. Nucleoside triphosphate pyrophosphorylase (itp) (NTPP9), EC 3.6.1.8
   H2O + ITP → H+ + IMP + Diphosphate  (cytosol)
   Genes: WP_042204573.1 or WP_042207929.1

6. Cytosine deaminase (CSND), EC 3.5.4.1
   Cytosine + H+ + H2O → Ammonium + Uracil  (cytosol)
   Genes: WP_042208090.1

7. Deoxyuridine phosphorylase (DURIPP), EC 2.4.2.4
   Deoxyuridine + Phosphate ⇌ 2-Deoxy-D-ribose 1-phosphate + Uracil  (cytosol)
   Genes: WP_042207386.1 or WP_042207387.1

8. Purine-nucleoside phosphorylase (Deoxyadenosine) (PUNP2), EC 2.4.2.1
   Deoxyadenosine + Phosphate ⇌ 2-Deoxy-D-ribose 1-phosphate + Adenine  (cytosol)
   Genes: WP_042207387.1 or WP_042207388.1

9. Purine-nucleoside phosphorylase (Deoxyguanosine) (PUNP4), EC 2.4.2.4
   Deoxyguanosine + Phosphate ⇌ 2-Deoxy-D-ribose 1-phosphate + Guanine  (cytosol)
   Genes: WP_042207387.1 or WP_042207388.1

10. Purine-nucleoside phosphorylase (Deoxyinosine) (PUNP6), EC 2.4.2.4
   Deoxyinosine + Phosphate ⇌ 2-Deoxy-D-ribose 1-phosphate + Hypoxanthine  (cytosol)
   Genes: WP_042207387.1 or WP_042207388.1

11. Thymidine phosphorylase (TMDPP), EC 2.4.2.4
   Phosphate + Thymidine ⇌ 2-Deoxy-D-ribose 1-phosphate + Thymine  (cytosol)
   Genes: WP_042207386.1

12. Hypoxanthine dehydrogenase (HXAND), EC 1.17.1.4
   H2O + Hypoxanthine + NAD+ → H+ + NADH + Xanthine  (cytosol)
   Genes: WP_042205743.1 or WP_052410115.1 or WP_081949432.1

13. Purine-nucleoside phosphorylase (Xanthosine) (PUNP7), EC 2.4.2.1
   Phosphate + Xanthosine ⇌ Alpha-D-Ribose 1-phosphate + Xanthine  (cytosol)
   Genes: WP_042207387.1 or WP_042207388.1

14. Purine-nucleoside phosphorylase (Adenosine) (PUNP1), EC 2.4.2.1
   Adenosine + Phosphate ⇌ Adenine + Alpha-D-Ribose 1-phosphate  (cytosol)
   Genes: WP_042207387.1 or WP_042207388.1

15. Adenine deaminase (ADD), EC 3.5.4.2
   Adenine + H+ + H2O → Hypoxanthine + Ammonium  (cytosol)
   Genes: WP_042205753.1

16. Hypoxanthine phosphoribosyltransferase (Hypoxanthine) (HXPRT), EC 2.4.2.8
   Hypoxanthine + 5-Phospho-alpha-D-ribose 1-diphosphate → IMP + Diphosphate  (cytosol)
   Genes: WP_025700119.1

17. Purine-nucleoside phosphorylase (Inosine) (PUNP5), EC 2.4.2.15
   Inosine + Phosphate ⇌ Hypoxanthine + Alpha-D-Ribose 1-phosphate  (cytosol)
   Genes: WP_042207387.1 or WP_042207388.1

18. Purine-nucleoside phosphorylase (Guanosine) (PUNP3), EC 2.4.2.15
   Guanosine + Phosphate ⇌ Guanine + Alpha-D-Ribose 1-phosphate  (cytosol)
   Genes: WP_042207387.1 or WP_042207388.1

19. Guanine phosphoribosyltransferase (GUAPRT), EC 2.4.2.8
   Guanine + 5-Phospho-alpha-D-ribose 1-diphosphate → GMP + Diphosphate  (cytosol)
   Genes: WP_025700119.1 or WP_042207845.1

20. Guanylate kinase (GMP:ATP) (GK1), EC 2.7.4.8
   ATP + GMP ⇌ ADP + GDP  (cytosol)
   Genes: WP_042206511.1 or WP_081949614.1

21. 5'-nucleotidase (GMP) (NTD9), EC 3.1.3.5
   GMP + H2O → Guanosine + Phosphate  (cytosol)
   Genes: WP_042205881.1

22. Pyrimidine-nucleoside phosphorylase (uracil) (PYNP2r), EC 2.4.2.3
   Phosphate + Uridine ⇌ Alpha-D-Ribose 1-phosphate + Uracil  (cytosol)
   Genes: WP_042207386.1

23. Pyrimidine oxygenase (PYROX)
   H+ + NADH + O2 + Uracil → NAD+ + Ureidoacrylate peracid  (cytosol)

24. Peroxyureidoacrylate hydrolase (URACPAH), EC 3.5.1.110
   H2O + Ureidoacrylate peracid → Carbamate + H+ + Peroxyaminoacrylate  (cytosol)
   Genes: WP_042206120.1

25. Carbamate deaminase (CBMD), EC 4.2.1.104
   Carbamate + 2 H+ → CO2 + Ammonium  (cytosol)
   Genes: none (spontaneous)

26. Peroxyaminoacrylate reductase (POAACR)
   NADH + Peroxyaminoacrylate → 3-Aminoacrylate + H2O + NAD+  (cytosol)
   Genes: WP_042204900.1

27. 3-aminoacrylate hydrolase (3AMACHYD), EC 3.5.1.-
   3-Aminoacrylate + H+ + H2O → Malonate semialdehyde + Ammonium  (cytosol)
   Genes: WP_042204699.1

28. Uracil phosphoribosyltransferase (UPPRT), EC 2.4.2.9
   5-Phospho-alpha-D-ribose 1-diphosphate + Uracil → Diphosphate + UMP  (cytosol)
   Genes: WP_025688634.1 or WP_042209515.1

29. 5'-nucleotidase (UMP) (NTD2), EC 3.1.3.5
   H2O + UMP → Phosphate + Uridine  (cytosol)
   Genes: WP_042205440.1 or WP_042205881.1 or WP_042206987.1 or WP_042207012.1

30. Uridine kinase  ATPUridine (URIK1), EC 2.7.1.48
   ATP + Uridine → ADP + H+ + UMP  (cytosol)
   Genes: WP_042204732.1

31. UMP kinase (UMPK), EC 2.7.4.4
   ATP + UMP ⇌ ADP + UDP  (cytosol)
   Genes: WP_042207108.1 or WP_042207332.1

32. Uridine kinase (GTP:Uridine) (URIK2), EC 2.7.1.48
   GTP + Uridine → GDP + H+ + UMP  (cytosol)
   Genes: WP_042204732.1

33. Adenine phosphoribosyltransferase (ADPT), EC 2.4.2.8
   Adenine + 5-Phospho-alpha-D-ribose 1-diphosphate → AMP + Diphosphate  (cytosol)
   Genes: WP_042207845.1

34. Xanthine dehydrogenase (XAND), EC 1.17.1.4
   H2O + NAD+ + Xanthine → H+ + NADH + Urate  (cytosol)
   Genes: WP_042205743.1 or WP_052410115.1 or WP_081949432.1

35. Xanthine phosphoribosyltransferase (XPPT), EC 2.4.2.8
   5-Phospho-alpha-D-ribose 1-diphosphate + Xanthine → Diphosphate + Xanthosine 5'-phosphate  (cytosol)
   Genes: WP_042204909.1 or WP_042206274.1

36. 5'-nucleotidase (XMP) (NTD10), EC 3.1.3.5
   H2O + Xanthosine 5'-phosphate → Phosphate + Xanthosine  (cytosol)
   Genes: WP_042205881.1

37. Cytidylate kinase (CMP) (CYTK1), EC 2.7.4.25
   ATP + CMP ⇌ ADP + CDP  (cytosol)
   Genes: WP_042207332.1

38. Nucleoside-diphosphate kinase (ATP:CDP) (NDPK3), EC 2.7.4.6
   ATP + CDP ⇌ ADP + CTP  (cytosol)
   Genes: WP_042207313.1

39. Nucleoside-triphosphatase (CTP) (NTP5), EC 3.6.1.5
   CTP + H2O → CDP + H+ + Phosphate  (cytosol)
   Genes: WP_042206521.1

40. Ribonucleoside-diphosphate reductase (CDP) (RNDR3), EC 1.17.4.1
   CDP + Reduced thioredoxin → DCDP + H2O + Oxidized thioredoxin  (cytosol)
   Genes: WP_025688833.1 or WP_042206309.1 or (WP_042204872.1 and WP_042204873.1)

41. Cytidylate kinase (dCMP) (CYTK2), EC 2.7.4.25
   ATP + DCMP ⇌ ADP + DCDP  (cytosol)
   Genes: WP_042207332.1

42. Nucleoside-diphosphate kinase (ATP:dCDP) (NDPK7), EC 2.7.4.6
   ATP + DCDP ⇌ ADP + DCTP  (cytosol)
   Genes: WP_042207313.1

43. Nucleoside triphosphate pyrophosphorylase (dctp) (NTPP3), EC 3.6.1.65
   DCTP + H2O → DCMP + H+ + Diphosphate  (cytosol)
   Genes: WP_042204573.1 or WP_042205420.1 or WP_081949946.1

44. 5'-nucleotidase (dCMP) (NTD3), EC 3.1.3.89
   DCMP + H2O → Deoxycytidine + Phosphate  (cytosol)
   Genes: WP_042205881.1

45. Deoxycytidine deaminase (DCYTD), EC 3.5.4.5
   Deoxycytidine + H+ + H2O → Deoxyuridine + Ammonium  (cytosol)
   Genes: WP_042207747.1

46. Deoxyuridine kinase (ATP:Deoxyuridine) (DURIK1), EC 2.7.1.21
   ATP + Deoxyuridine → ADP + DUMP + H+  (cytosol)
   Genes: WP_042207406.1

47. 5'-nucleotidase (dUMP) (NTD1), EC 3.1.3.89
   DUMP + H2O → Deoxyuridine + Phosphate  (cytosol)
   Genes: WP_042205440.1 or WP_042205881.1 or WP_042206987.1 or WP_042207012.1

48. Thymidylate synthase (TMDS), EC 2.1.1.45
   DUMP + 5,10-Methylenetetrahydrofolate → 7,8-Dihydrofolate + DTMP  (cytosol)
   Genes: WP_042204703.1 or WP_042206969.1

49. DTMP kinase (DTMPK), EC 2.7.4.9
   ATP + DTMP ⇌ ADP + DTDP  (cytosol)
   Genes: WP_042204549.1

50. Nucleoside-diphosphate kinase (ATP:dTDP) (NDPK4), EC 2.7.4.6
   ATP + DTDP ⇌ ADP + DTTP  (cytosol)
   Genes: WP_042207313.1

51. Nucleoside triphosphate pyrophosphorylase (dttp) (NTPP7), EC 3.6.1.19
   DTTP + H2O → DTMP + H+ + Diphosphate  (cytosol)
   Genes: WP_042204573.1

52. 5'-nucleotidase (dTMP) (NTD5), EC 3.1.3.89
   DTMP + H2O → Phosphate + Thymidine  (cytosol)
   Genes: WP_042205440.1 or WP_042205881.1 or WP_042206987.1 or WP_042207012.1

53. Thymidine kinase (ATP:thymidine) (TMDK1), EC 2.7.1.21
   ATP + Thymidine → ADP + DTMP + H+  (cytosol)
   Genes: WP_042207406.1

54. Uridylate kinase (dUMP) (URIDK2r), EC 2.7.4.9
   ATP + DUMP ⇌ ADP + DUDP  (cytosol)
   Genes: WP_042204549.1 or WP_042207108.1 or WP_042207332.1

55. Nucleoside-diphosphate kinase (ATP:dUDP) (NDPK6), EC 2.7.4.6
   ATP + DUDP ⇌ ADP + DUTP  (cytosol)
   Genes: WP_042207313.1

56. DUTP diphosphatase (DUTPDP), EC 3.6.1.23
   DUTP + H2O → DUMP + H+ + Diphosphate  (cytosol)
   Genes: WP_042207083.1

57. Nucleoside triphosphate pyrophosphorylase (ctp) (NTPP4), EC 3.6.1.8
   CTP + H2O → CMP + H+ + Diphosphate  (cytosol)
   Genes: WP_042204573.1 or WP_042205420.1 or WP_081949946.1

58. Ribonucleoside triphosphate reductase  CTP (RNTR3), EC 1.17.4.2
   CTP + Reduced thioredoxin → DCTP + H2O + Oxidized thioredoxin  (cytosol)
   Genes: WP_042204875.1 or WP_042208109.1

59. Diguanylate cyclase (DGUNC)
   2 GTP → 2 Diphosphate + Cyclic diguanosine monophosphate  (cytosol)
   Genes: WP_042205332.1 or WP_042205735.1 or WP_042205746.1 or WP_042206624.1 or WP_052410134.1 or WP_052410385.1 or WP_052410416.1 or WP_081949332.1 or WP_081949686.1

60. GTP amine hydrolysis (spontaneous) (GTPHs)
   GTP + H+ + H2O → Ammonium + XTP  (cytosol)
   Genes: none (spontaneous)

61. Nucleoside triphosphate pyrophosphorylase (xtp) (NTPP11), EC 3.6.1.66
   H2O + XTP → H+ + Diphosphate + Xanthosine 5'-phosphate  (cytosol)
   Genes: WP_042207929.1

62. Linear diguanylate phosphodiesterase (LDGUNPD)
   H2O + 5-Phosphoguanylyl(3->5)guanosine → 2 GMP + H+  (cytosol)

63. Nucleoside-diphosphate kinase (ATP:GDP) (NDPK1), EC 2.7.4.6
   ATP + GDP ⇌ ADP + GTP  (cytosol)
   Genes: WP_042207313.1

64. Nucleoside-diphosphate kinase (ATP:UDP) (NDPK2), EC 2.7.4.6
   ATP + UDP ⇌ ADP + UTP  (cytosol)
   Genes: WP_042207313.1

65. Nucleoside triphosphate pyrophosphorylase (utp) (NTPP8), EC 3.6.1.8
   H2O + UTP → H+ + Diphosphate + UMP  (cytosol)
   Genes: WP_042204573.1

66. Ribonucleoside triphosphate reductase  UTP (RNTR4), EC 1.17.4.2
   Reduced thioredoxin + UTP → DUTP + H2O + Oxidized thioredoxin  (cytosol)
   Genes: WP_042204875.1 or WP_042208109.1

67. Nicotinate-nucleotide adenylyltransferase (NNATr), EC 2.7.7.18
   ATP + H+ + Nicotinate D-ribonucleotide ⇌ Deamino-NAD+ + Diphosphate  (cytosol)
   Genes: WP_042205862.1

68. 5'-nucleotidase (CMP) (NTD4), EC 3.1.3.91
   CMP + H2O → Cytidine + Phosphate  (cytosol)
   Genes: WP_042205881.1

69. Cytidine deaminase (CYTD), EC 3.5.4.5
   Cytidine + H+ + H2O → Ammonium + Uridine  (cytosol)
   Genes: WP_042207747.1

70. ATP:cytidine 5'-phosphotransferase (CYTDK1), EC 2.7.1.48
   ATP + Cytidine → ADP + CMP + H+  (cytosol)
   Genes: WP_042204732.1

71. Cytidine kinase (GTP) (CYTDK2), EC 2.7.1.48
   Cytidine + GTP → CMP + GDP + H+  (cytosol)
   Genes: WP_042204732.1

72. 5'-nucleotidase (AMP) (NTD7), EC 3.1.3.5
   AMP + H2O → Adenosine + Phosphate  (cytosol)
   Genes: WP_042205881.1

73. Adenosine kinase (ADNK1), EC 2.7.1.74
   Adenosine + ATP → ADP + AMP + H+  (cytosol)
   Genes: WP_042206171.1

74. Nucleoside-triphosphatase (GTP) (NTP3), EC 3.6.5.6
   GTP + H2O → GDP + H+ + Phosphate  (cytosol)
   Genes: WP_042206521.1

75. Nucleoside triphosphate pyrophosphorylase (gtp) (NTPP2), EC 3.6.1.8
   GTP + H2O → GMP + H+ + Diphosphate  (cytosol)
   Genes: WP_042204573.1

76. Nucleoside triphosphate pyrophosphorylase (atp) (NTPP6), EC 3.6.1.8
   ATP + H2O → AMP + H+ + Diphosphate  (cytosol)
   Genes: WP_042204573.1

77. Nucleoside triphosphate tripolyhydrolase (NTPTP2)
   GTP + H2O → Guanosine + Inorganic triphosphate  (cytosol)
   Genes: WP_042205478.1

78. 3',5'-cyclic-nucleotide phosphodiesterase (PDE1), EC 3.1.4.53
   CAMP + H2O → AMP + H+  (cytosol)
   Genes: WP_042204837.1

79. Ribonucleoside-diphosphate reductase (ADP) (RNDR1), EC 1.17.4.1
   ADP + Reduced thioredoxin → DADP + H2O + Oxidized thioredoxin  (cytosol)
   Genes: WP_025688833.1 or WP_042206309.1 or (WP_042204872.1 and WP_042204873.1)

80. Deoxyadenylate kinase (DADK), EC 2.7.4.3
   ATP + DAMP ⇌ ADP + DADP  (cytosol)
   Genes: WP_025700278.1 or WP_042207281.1

81. Nucleoside-diphosphate kinase (ATP:dADP) (NDPK8), EC 2.7.4.6
   ATP + DADP ⇌ ADP + DATP  (cytosol)
   Genes: WP_042207313.1

82. DATP amine hydrolysis (spontaneous) (DATPHs)
   DATP + H+ + H2O → DITP + Ammonium  (cytosol)
   Genes: none (spontaneous)

83. Nucleoside triphosphate pyrophosphorylase (ditp) (NTPP10), EC 3.6.1.66
   DITP + H2O → DIMP + H+ + Diphosphate  (cytosol)
   Genes: WP_042204573.1 or WP_042207929.1

84. 5'-nucleotidase (dIMP) (NTD12)
   DIMP + H2O → Deoxyinosine + Phosphate  (cytosol)

85. Nucleoside triphosphate pyrophosphorylase (datp) (NTPP5), EC 3.6.1.19
   DATP + H2O → DAMP + H+ + Diphosphate  (cytosol)
   Genes: WP_042204573.1

86. 5'-nucleotidase (dAMP) (NTD6), EC 3.1.3.89
   DAMP + H2O → Deoxyadenosine + Phosphate  (cytosol)
   Genes: WP_042205881.1

87. Ribonucleoside-diphosphate reductase (GDP) (RNDR2), EC 1.17.4.1
   GDP + Reduced thioredoxin → DGDP + H2O + Oxidized thioredoxin  (cytosol)
   Genes: WP_025688833.1 or WP_042206309.1 or (WP_042204872.1 and WP_042204873.1)

88. Deoxyguanylate kinase (dGMP:ATP) (DGK1), EC 2.7.4.8
   ATP + DGMP ⇌ ADP + DGDP  (cytosol)
   Genes: WP_042206511.1 or WP_081949614.1

89. Nucleoside-diphosphate kinase (ATP:dGDP) (NDPK5), EC 2.7.4.6
   ATP + DGDP ⇌ ADP + DGTP  (cytosol)
   Genes: WP_042207313.1

90. Nucleoside triphosphate pyrophosphorylase (dgtp) (NTPP1), EC 3.6.1.19
   DGTP + H2O → DGMP + H+ + Diphosphate  (cytosol)
   Genes: WP_042204573.1

91. 5'-nucleotidase (dGMP) (NTD8), EC 3.1.3.89
   DGMP + H2O → Deoxyguanosine + Phosphate  (cytosol)
   Genes: WP_042205881.1

92. Nucleoside triphosphate tripolyhydrolase (NTPTP1), EC 3.1.5.1
   DGTP + H2O → Deoxyguanosine + Inorganic triphosphate  (cytosol)
   Genes: WP_042205478.1

93. Ribonucleoside-diphosphate reductase (UDP) (RNDR4), EC 1.17.4.1
   Reduced thioredoxin + UDP → DUDP + H2O + Oxidized thioredoxin  (cytosol)
   Genes: WP_025688833.1 or WP_042206309.1 or (WP_042204872.1 and WP_042204873.1)

94. Ribonucleoside-diphosphate reductase (UDP) (glutaredoxin) (RNDR4b)
   Glutaredoxin (reduced) + UDP → DUDP + Glutaredoxin (oxidized) + H2O  (cytosol)

95. Ribonucleoside triphosphate reductase  ATP (RNTR1), EC 1.17.4.2
   ATP + Reduced thioredoxin → DATP + H2O + Oxidized thioredoxin  (cytosol)
   Genes: WP_042204875.1 or WP_042208109.1

96. Ribonucleoside triphosphate reductase  GTP (RNTR2), EC 1.17.4.2
   GTP + Reduced thioredoxin → DGTP + H2O + Oxidized thioredoxin  (cytosol)
   Genes: WP_042204875.1 or WP_042208109.1

Genes: WP_042204699.1, WP_042205753.1, WP_025700278.1, WP_081949614.1, WP_042206171.1, WP_042207845.1, WP_042208090.1, WP_042207747.1, WP_042204732.1, WP_042207332.1, WP_042207281.1, WP_042206511.1, WP_042205332.1, WP_042205735.1, WP_042205746.1, WP_042206624.1, WP_052410134.1, WP_052410385.1, WP_052410416.1, WP_081949332.1, WP_081949686.1, WP_042204549.1, WP_042207406.1, WP_042207386.1, WP_042207387.1, WP_042207083.1, WP_025700119.1, WP_042205743.1, WP_052410115.1, WP_081949432.1, WP_042207313.1, WP_042205862.1, WP_042205440.1, WP_042205881.1, WP_042206987.1, WP_042207012.1, WP_042206521.1, WP_042204573.1, WP_042207929.1, WP_042205420.1, WP_081949946.1, WP_042205478.1, WP_042204837.1, WP_042204900.1, WP_042207388.1, WP_025688833.1, WP_042206309.1, WP_042204872.1, WP_042204873.1, WP_042204875.1, WP_042208109.1, WP_042204703.1, WP_042206969.1, WP_042207108.1, WP_025688634.1, WP_042209515.1, WP_042206120.1, WP_042204909.1, WP_042206274.1